One subsystem of EMBL GEMs Legionella gratiana Lyon 8420412, a genome-scale metabolic model of Legionella gratiana Lyon 8420412: 24 reactions and 2 genes.
The model file names no subsystems; reactions are grouped by the subsystem or pathway that their identifiers have in BiGG, VMH, KEGG or MetaCyc, so a group may be only a fragment of its pathway.

1. 3 Hydroxyacyl ACPCoA Transacylase
   (R)-3-Hydroxydecanoyl-[acyl-carrier protein] + CoA <=> Acyl carrier protein + (R)-Hydroxydecanoyl-CoA  (cytosol)

2. 3 Hydroxyacyl ACPCoA Transacylase
   (R)-3-Hydroxydodecanoyl-[acyl-carrier protein] + CoA <=> Acyl carrier protein + (R)-3-Hydroxydodecanoyl-CoA  (cytosol)

3. 3 Hydroxyacyl ACPCoA Transacylase
   (R)-3-Hydroxytetradecanoyl-[acyl-carrier protein] + CoA <=> Acyl carrier protein + (R)-3-hydroxytetradecanoyl-coa  (cytosol)

4. 3 Hydroxyacyl ACPCoA Transacylase
   (R)-3-Hydroxyhexanoyl-[acyl-carrier protein] + CoA <=> Acyl carrier protein + (R)-Hydroxyhexanoyl-CoA  (cytosol)

5. 3 Hydroxyacyl ACPCoA Transacylase
   (R)-3-Hydroxyoctanoyl-[acyl-carrier protein] + CoA <=> Acyl carrier protein + (R)-Hydroxyoctanoyl-CoA  (cytosol)

6. PHAPC80
   (R)-Hydroxyoctanoyl-CoA + Medium-chain length Polyhydroxyalkanoate growing. => CoA + C8:0-Medium-chain length Polyhydroxyalkanoate.  (cytosol)
   Genes: WP_058499871.1

7. DPHAPC80
   CoA + C8:0-Medium-chain length Polyhydroxyalkanoate. => (R)-Hydroxyoctanoyl-CoA + Medium-chain length Polyhydroxyalkanoate growing.  (cytosol)

8. 3R  3 Hydroxyacyl CoANADP oxidoreductase, EC 1.1.1.36
   3-Oxooctanoyl-CoA + H+ + NADPH <=> NADP+ + (R)-Hydroxyoctanoyl-CoA  (cytosol)
   Genes: WP_058500170.1

9. PHAPC100
   (R)-Hydroxydecanoyl-CoA + Medium-chain length Polyhydroxyalkanoate growing. => CoA + C10:0-Medium-chain length Polyhydroxyalkanoate.  (cytosol)
   Genes: WP_058499871.1

10. DPHAPC100
   CoA + C10:0-Medium-chain length Polyhydroxyalkanoate. => (R)-Hydroxydecanoyl-CoA + Medium-chain length Polyhydroxyalkanoate growing.  (cytosol)

11. 3R  3 Hydroxyacyl CoANADP oxidoreductase, EC 1.1.1.36
   3-Oxodecanoyl-CoA + H+ + NADPH <=> NADP+ + (R)-Hydroxydecanoyl-CoA  (cytosol)
   Genes: WP_058500170.1

12. PHAPC120
   (R)-3-Hydroxydodecanoyl-CoA + Medium-chain length Polyhydroxyalkanoate growing. => CoA + C12:0-Medium-chain length Polyhydroxyalkanoate.  (cytosol)
   Genes: WP_058499871.1

13. DPHAPC120
   CoA + C12:0-Medium-chain length Polyhydroxyalkanoate. => (R)-3-Hydroxydodecanoyl-CoA + Medium-chain length Polyhydroxyalkanoate growing.  (cytosol)

14. R  Hydroxyacyl CoANADP oxidoreductase
   3-Oxododecanoyl-CoA + H+ + NADPH <=> NADP+ + (R)-3-Hydroxydodecanoyl-CoA  (cytosol)
   Genes: WP_058500170.1

15. PHAPC121
   (R)-Hydroxydodecanoyl-5-en-CoA + Medium-chain length Polyhydroxyalkanoate growing. => CoA + C12:1-Medium-chain length Polyhydroxyalkanoate.  (cytosol)
   Genes: WP_058499871.1

16. DPHAPC121
   CoA + C12:1-Medium-chain length Polyhydroxyalkanoate. => (R)-Hydroxydodecanoyl-5-en-CoA + Medium-chain length Polyhydroxyalkanoate growing.  (cytosol)

17. PHAPC140
   (R)-3-hydroxytetradecanoyl-coa + Medium-chain length Polyhydroxyalkanoate growing. => CoA + C14:0-Medium-chain length Polyhydroxyalkanoate.  (cytosol)
   Genes: WP_058499871.1

18. DPHAPC140
   CoA + C14:0-Medium-chain length Polyhydroxyalkanoate. => (R)-3-hydroxytetradecanoyl-coa + Medium-chain length Polyhydroxyalkanoate growing.  (cytosol)

19. 3R  3 Hydroxyacyl CoANADP oxidoreductase, EC 1.1.1.36
   3-Oxotetradecanoyl-CoA + H+ + NADPH <=> NADP+ + (R)-3-hydroxytetradecanoyl-coa  (cytosol)
   Genes: WP_058500170.1

20. PHAPC141
   (R)-3-hydroxy-cis-myristol-7-eoyl-CoA + Medium-chain length Polyhydroxyalkanoate growing. => CoA + C14:1-Medium-chain length Polyhydroxyalkanoate.  (cytosol)
   Genes: WP_058499871.1

21. DPHAPC141
   CoA + C14:1-Medium-chain length Polyhydroxyalkanoate. => (R)-3-hydroxy-cis-myristol-7-eoyl-CoA + Medium-chain length Polyhydroxyalkanoate growing.  (cytosol)

22. PHAPC60
   (R)-Hydroxyhexanoyl-CoA + Medium-chain length Polyhydroxyalkanoate growing. => CoA + C6:0-Medium-chain length Polyhydroxyalkanoate  (cytosol)
   Genes: WP_058499871.1

23. DPHAPC60
   CoA + C6:0-Medium-chain length Polyhydroxyalkanoate => (R)-Hydroxyhexanoyl-CoA + Medium-chain length Polyhydroxyalkanoate growing.  (cytosol)

24. 3R  3 Hydroxyacyl CoANADP oxidoreductase, EC 1.1.1.36
   3-Oxohexanoyl-CoA + H+ + NADPH <=> NADP+ + (R)-Hydroxyhexanoyl-CoA  (cytosol)
   Genes: WP_058500170.1

Subsystem: PHAs Metabolism